Organism: Thiorhodococcus drewsii AZ1. Proteins placed by automatic annotation (unreviewed entries).

Member: pyruvate, water dikinase (EC 2.7.9.2). Genes: ThidrDRAFT_0325 (G2DWD6)
  pyruvate + ATP + H2O = phosphoenolpyruvate + AMP + phosphate + 2 H(+) [RHEA:11364]
Member: glucose-6-phosphate isomerase (EC 5.3.1.9). Genes: pgi (ThidrDRAFT_0710, G2DXI3)
  alpha-D-glucose 6-phosphate = beta-D-fructose 6-phosphate [RHEA:11816]
Member: triose-phosphate isomerase (EC 5.3.1.1). Genes: tpiA (ThidrDRAFT_4108, G2E745)
  D-glyceraldehyde 3-phosphate = dihydroxyacetone phosphate [RHEA:18585]
Member: phosphoenolpyruvate carboxykinase (ATP) (EC 4.1.1.49). Genes: pckA (ThidrDRAFT_3399, G2E536)
  oxaloacetate + ATP = phosphoenolpyruvate + ADP + CO2 [RHEA:18617]

Pathway: gluconeogenesis (carbohydrate biosynthesis) in Thiorhodococcus drewsii AZ1.
